AGORA2 Stenotrophomonas rhizophila PCA13: Pyrimidine synthesis
Organism: Stenotrophomonas rhizophila PCA13
10 reactions and 18 genes.

- 2 ATP + L-glutamine + Water + Bicarbonate → 2 ADP + Carbamoyl phosphate + L-glutamate + 2 proton + hydrogenphosphate in the cytosol. Carbamoyl-Phosphate Synthase (Glutamine-Hydrolysing) (EC 6.3.5.5), encoded by g.245260.CDS.2551.
- L-aspartate + Carbamoyl phosphate → N-Carbamoyl-L-aspartate + proton + hydrogenphosphate in the cytosol. aspartate carbamoyltransferase (EC 2.1.3.2), encoded by g.245260.CDS.2722.
- (S)-dihydroorotate + Water ⇌ N-Carbamoyl-L-aspartate + proton in the cytosol. Dihydroorotase (EC 3.5.2.3), encoded by g.245260.CDS.1664 or g.245260.CDS.1251.
- ATP + L-glutamine + Water + UTP → ADP + CTP + L-glutamate + 2 proton + hydrogenphosphate in the cytosol. CTP Synthase (Glutamine) (EC 6.3.4.2), encoded by g.245260.CDS.2551 or g.245260.CDS.1991.
- (S)-dihydroorotate + Ubiquinone-8 → Orotate + Ubiquinol-8 in the cytosol. dihydoorotic acid dehydrogenase (quinone8) (EC 1.3.5.2), encoded by g.245260.CDS.2960.
- Orotate + 5-Phospho-alpha-D-ribose 1-diphosphate → Orotidine 5-phosphate + Diphosphate in the cytosol. Orotidine-5-phosphate pyrophosphate phosphoribosyltransferase (EC 2.4.2.10), encoded by g.245260.CDS.3497 or g.245260.CDS.3073.
- proton + Orotidine 5-phosphate → Carbon dioxide + UMP in the cytosol. Orotidine-5-Phosphate Decarboxylase (EC 4.1.1.23), encoded by g.245260.CDS.3324.
- (S)-dihydroorotate + Menaquinone 8 → Menaquinol 8 + Orotate in the cytosol. dihydroorotic acid (menaquinone-8) (EC 1.3.5.2), encoded by g.245260.CDS.2960.
- GTP + Thymidine → dTMP + GDP + proton in the cytosol. thymidine kinase GTPThymidine (EC 2.7.1.21), no gene assigned.
- alpha-D-Ribose 5-phosphate + uracil ⇌ Water + Pseudouridine 5-phosphate in the cytosol. yUMP synthetase (EC 4.2.1.70), encoded by (g.245260.CDS.1357 and (g.245260.CDS.1942 or g.245260.CDS.2443 or g.245260.CDS.1135)) or (g.245260.CDS.3338 and g.245260.CDS.888 and g.245260.CDS.1703 and g.245260.CDS.1714 and unknown gene and g.245260.CDS.231).